One subsystem of EMBL GEMs Paenibacillus borealis DSM 13188, a genome-scale metabolic model of Paenibacillus borealis DSM 13188: 114 reactions and 53 genes.
The model file names no subsystems; reactions are grouped by the subsystem or pathway that their identifiers have in BiGG, VMH, KEGG or MetaCyc, so a group may be only a fragment of its pathway.

- Acetoacetyl-ACP + H+ + NADPH <-> (3R)-3-Hydroxyacyl-[acyl-carrier protein] + NADP+ in the cytosol. 3-oxoacyl-[acyl-carrier-protein] reductase (n-C4:0) (EC 1.1.1.100), encoded by WP_042211060.1 or WP_042213323.1 or WP_042213345.1 or WP_042213714.1 or WP_042214772.1 or WP_042215099.1 or WP_081972002.1.
- (3R)-3-Hydroxyacyl-[acyl-carrier protein] -> But-2-enoyl-[acyl-carrier protein] + H2O in the cytosol. 3-hydroxyacyl-[acyl-carrier-protein] dehydratase (n-C4:0) (EC 4.2.1.58), no gene assigned.
- But-2-enoyl-[acyl-carrier protein] + H+ + NADH -> Butyryl-ACP (n-C4:0ACP) + NAD+ in the cytosol. Enoyl-[acyl-carrier-protein] reductase (NADH) (n-C4:0) (EC 2.3.1.-), encoded by WP_042210629.1.
- Butyryl-ACP (n-C4:0ACP) + H+ + Malonyl-[acyl-carrier protein] -> 3-Oxohexanoyl-[acyl-carrier protein] + Acyl carrier protein + CO2 in the cytosol. 3-oxoacyl-[acyl-carrier-protein] synthase (n-C6:0) (EC 2.3.1.86), encoded by WP_042212535.1 or WP_042213320.1 or WP_081972070.1.
- 3-Oxohexanoyl-[acyl-carrier protein] + H+ + NADPH <-> (R)-3-Hydroxyhexanoyl-[acyl-carrier protein] + NADP+ in the cytosol. 3-oxoacyl-[acyl-carrier-protein] reductase (n-C6:0) (EC 2.3.1.86), encoded by WP_042211060.1 or WP_042213323.1 or WP_042213345.1 or WP_042213714.1 or WP_042214772.1 or WP_042215099.1 or WP_081972002.1.
- (R)-3-Hydroxyhexanoyl-[acyl-carrier protein] -> H2O + Trans-Hex-2-enoyl-[acyl-carrier protein] in the cytosol. 3-hydroxyacyl-[acyl-carrier-protein] dehydratase (n-C6:0) (EC 4.2.1.59), no gene assigned.
- H+ + NADH + Trans-Hex-2-enoyl-[acyl-carrier protein] -> Hexanoyl-ACP (n-C6:0ACP) + NAD+ in the cytosol. Enoyl-[acyl-carrier-protein] reductase (NADH) (n-C6:0) (EC 2.3.1.-), encoded by WP_042210629.1.
- H+ + Hexanoyl-ACP (n-C6:0ACP) + Malonyl-[acyl-carrier protein] -> 3-Oxooctanoyl-[acyl-carrier protein] + Acyl carrier protein + CO2 in the cytosol. 3-oxoacyl-[acyl-carrier-protein] synthase (n-C8:0) (EC 2.3.1.86), encoded by WP_042212535.1 or WP_042213320.1 or WP_081972070.1.
- 3-Oxooctanoyl-[acyl-carrier protein] + H+ + NADPH <-> (R)-3-Hydroxyoctanoyl-[acyl-carrier protein] + NADP+ in the cytosol. 3-oxoacyl-[acyl-carrier-protein] reductase (n-C8:0) (EC 2.3.1.86), encoded by WP_042211060.1 or WP_042213323.1 or WP_042213345.1 or WP_042213714.1 or WP_042214772.1 or WP_042215099.1 or WP_081972002.1.
- (R)-3-Hydroxyoctanoyl-[acyl-carrier protein] -> H2O + Trans-Oct-2-enoyl-[acyl-carrier protein] in the cytosol. 3-hydroxyacyl-[acyl-carrier-protein] dehydratase (n-C8:0) (EC 4.2.1.59), no gene assigned.
- H+ + NADH + Trans-Oct-2-enoyl-[acyl-carrier protein] -> NAD+ + Octanoyl-ACP (n-C8:0ACP) in the cytosol. Enoyl-[acyl-carrier-protein] reductase (NADH) (n-C8:0) (EC 2.3.1.-), encoded by WP_042210629.1.
- H+ + Malonyl-[acyl-carrier protein] + Octanoyl-ACP (n-C8:0ACP) -> 3-Oxodecanoyl-[acyl-carrier protein] + Acyl carrier protein + CO2 in the cytosol. 3-oxoacyl-[acyl-carrier-protein] synthase (n-C10:0) (EC 2.3.1.86), encoded by WP_042212535.1 or WP_042213320.1 or WP_081972070.1.
- 3-Oxodecanoyl-[acyl-carrier protein] + H+ + NADPH <-> (R)-3-Hydroxydecanoyl-[acyl-carrier protein] + NADP+ in the cytosol. 3-oxoacyl-[acyl-carrier-protein] reductase (n-C10:0) (EC 2.3.1.86), encoded by WP_042211060.1 or WP_042213323.1 or WP_042213345.1 or WP_042213714.1 or WP_042214772.1 or WP_042215099.1 or WP_081972002.1.
- (R)-3-Hydroxydecanoyl-[acyl-carrier protein] -> H2O + Trans-Dec-2-enoyl-[acyl-carrier protein] in the cytosol. 3-hydroxyacyl-[acyl-carrier-protein] dehydratase (n-C10:0) (EC 4.2.1.59), no gene assigned.
- H+ + NADH + Trans-Dec-2-enoyl-[acyl-carrier protein] -> Decanoyl-ACP (n-C10:0ACP) + NAD+ in the cytosol. Enoyl-[acyl-carrier-protein] reductase (NADH) (n-C10:0) (EC 2.3.1.-), encoded by WP_042210629.1.
- Decanoyl-ACP (n-C10:0ACP) + H+ + Malonyl-[acyl-carrier protein] -> 3-Oxododecanoyl-[acyl-carrier protein] + Acyl carrier protein + CO2 in the cytosol. 3-oxoacyl-[acyl-carrier-protein] synthase (n-C12:0) (EC 2.3.1.86), encoded by WP_042212535.1 or WP_042213320.1 or WP_081972070.1.
- 3-Oxododecanoyl-[acyl-carrier protein] + H+ + NADPH <-> (R)-3-Hydroxydodecanoyl-[acyl-carrier protein] + NADP+ in the cytosol. 3-oxoacyl-[acyl-carrier-protein] reductase (n-C12:0) (EC 2.3.1.86), encoded by WP_042211060.1 or WP_042213323.1 or WP_042213345.1 or WP_042213714.1 or WP_042214772.1 or WP_042215099.1 or WP_081972002.1.
- (R)-3-Hydroxydodecanoyl-[acyl-carrier protein] -> H2O + Trans-Dodec-2-enoyl-[acyl-carrier protein] in the cytosol. 3-hydroxyacyl-[acyl-carrier-protein] dehydratase (n-C12:0) (EC 4.2.1.59), no gene assigned.
- H+ + NADH + Trans-Dodec-2-enoyl-[acyl-carrier protein] -> Dodecanoyl-ACP (n-C12:0ACP) + NAD+ in the cytosol. Enoyl-[acyl-carrier-protein] reductase (NADH) (n-C12:0) (EC 2.3.1.-), encoded by WP_042210629.1.
- Dodecanoyl-ACP (n-C12:0ACP) + H+ + Malonyl-[acyl-carrier protein] -> 3-Oxotetradecanoyl-[acyl-carrier protein] + Acyl carrier protein + CO2 in the cytosol. 3-oxoacyl-[acyl-carrier-protein] synthase (n-C14:0) (EC 2.3.1.86), encoded by WP_042212535.1 or WP_042213320.1 or WP_081972070.1.
- 3-Oxotetradecanoyl-[acyl-carrier protein] + H+ + NADPH <-> (R)-3-Hydroxytetradecanoyl-[acyl-carrier protein] + NADP+ in the cytosol. 3-oxoacyl-[acyl-carrier-protein] reductase (n-C14:0) (EC 2.3.1.86), encoded by WP_042211060.1 or WP_042213323.1 or WP_042213345.1 or WP_042213714.1 or WP_042214772.1 or WP_042215099.1 or WP_081972002.1.
- (R)-3-Hydroxytetradecanoyl-[acyl-carrier protein] -> H2O + Trans-Tetradec-2-enoyl-[acyl-carrier protein] in the cytosol. 3-hydroxyacyl-[acyl-carrier-protein] dehydratase (n-C14:0) (EC 4.2.1.59), no gene assigned.
- H+ + NADH + Trans-Tetradec-2-enoyl-[acyl-carrier protein] -> Myristoyl-ACP (n-C14:0ACP) + NAD+ in the cytosol. Enoyl-[acyl-carrier-protein] reductase (NADH) (n-C14:0) (EC 2.3.1.-), encoded by WP_042210629.1.
- H+ + Malonyl-[acyl-carrier protein] + Myristoyl-ACP (n-C14:0ACP) -> 3-Oxohexadecanoyl-[acyl-carrier protein] + Acyl carrier protein + CO2 in the cytosol. 3-oxoacyl-[acyl-carrier-protein] synthase (n-C16:0) (EC 2.3.1.86), encoded by WP_042212535.1 or WP_042213320.1 or WP_081972070.1.
- 3-Oxohexadecanoyl-[acyl-carrier protein] + H+ + NADPH <-> R-3-hydroxypalmitoyl-[acyl-carrier protein] + NADP+ in the cytosol. 3-oxoacyl-[acyl-carrier-protein] reductase (n-C16:0) (EC 2.3.1.86), encoded by WP_042211060.1 or WP_042213323.1 or WP_042213345.1 or WP_042213714.1 or WP_042214772.1 or WP_042215099.1 or WP_081972002.1.
- R-3-hydroxypalmitoyl-[acyl-carrier protein] -> H2O + Trans-Hexadec-2-enoyl-[acyl-carrier protein] in the cytosol. 3-hydroxyacyl-[acyl-carrier-protein] dehydratase (n-C16:0) (EC 4.2.1.59), no gene assigned.
- H+ + NADH + Trans-Hexadec-2-enoyl-[acyl-carrier protein] -> NAD+ + Palmitoyl-ACP (n-C16:0ACP) in the cytosol. Enoyl-[acyl-carrier-protein] reductase (NADH) (n-C16:0) (EC 1.3.1.9), encoded by WP_042210629.1.
- H+ + Malonyl-[acyl-carrier protein] + Palmitoyl-ACP (n-C16:0ACP) -> 3-Oxooctadecanoyl-[acyl-carrier protein] + Acyl carrier protein + CO2 in the cytosol. 3-oxoacyl-[acyl-carrier-protein] synthase (n-C18:0) (EC 2.3.1.41), encoded by WP_042212535.1 or WP_042213320.1 or WP_081972070.1.
- 3-Oxooctadecanoyl-[acyl-carrier protein] + H+ + NADPH <-> (R)-3-Hydroxyoctadecanoyl-[acyl-carrier protein] + NADP+ in the cytosol. 3-oxoacyl-[acyl-carrier-protein] reductase (n-C18:0) (EC 1.1.1.100), encoded by WP_042211060.1 or WP_042213323.1 or WP_042213345.1 or WP_042213714.1 or WP_042214772.1 or WP_042215099.1 or WP_081972002.1.
- (R)-3-Hydroxyoctadecanoyl-[acyl-carrier protein] -> H2O + Trans-octadec-2-enoyl-[acyl-carrier protein] in the cytosol. 3-hydroxyacyl-[acyl-carrier-protein] dehydratase (n-C18:0) (EC 4.2.1.61), no gene assigned.
- H+ + NADH + Trans-octadec-2-enoyl-[acyl-carrier protein] -> NAD+ + Octadecanoyl-ACP (n-C18:0ACP) in the cytosol. Enoyl-[acyl-carrier-protein] reductase (NADH) (n-C18:0) (EC 1.3.1.9), encoded by WP_042210629.1.
- Acyl carrier protein + ATP + Tetradecanoate (n-C14:0) -> AMP + Myristoyl-ACP (n-C14:0ACP) + Diphosphate in the cytosol. Acyl-[acyl-carrier-protein] synthetase (n-C14:0) (EC 6.2.1.20), no gene assigned.
- Acyl carrier protein + ATP + Hexadecanoate (n-C16:0) -> AMP + Palmitoyl-ACP (n-C16:0ACP) + Diphosphate in the cytosol. Acyl-[acyl-carrier-protein] synthetase  (n-C16:0) (EC 6.2.1.20), no gene assigned.
- Acyl carrier protein + ATP + Hexadecenoate (n-C16:1) -> AMP + Cis-hexadec-9-enoyl-[acyl-carrier protein] (n-C16:1) + Diphosphate in the cytosol. Acyl-[acyl-carrier-protein] synthetase  (n-C16:1), no gene assigned.
- H+ + Cis-hexadec-9-enoyl-[acyl-carrier protein] (n-C16:1) + Malonyl-[acyl-carrier protein] -> 3-oxo-cis-vacc-11-enoyl-[acyl-carrier protein] + Acyl carrier protein + CO2 in the cytosol. 3-oxoacyl-[acyl-carrier-protein] synthase (n-C18:1) (EC 2.3.1.179), encoded by WP_042212535.1 or WP_042213320.1 or WP_081972070.1.
- 3-oxo-cis-vacc-11-enoyl-[acyl-carrier protein] + H+ + NADPH -> (R)-3-hydroxy-cis-vacc-11-enoyl-[acyl-carrier protein] + NADP+ in the cytosol. 3-oxoacyl-[acyl-carrier-protein] reductase (n-C18:1) (EC 1.1.1.100), encoded by WP_042211060.1 or WP_042213323.1 or WP_042213345.1 or WP_042213714.1 or WP_042214772.1 or WP_042215099.1 or WP_081972002.1.
- (R)-3-hydroxy-cis-vacc-11-enoyl-[acyl-carrier protein] -> H2O + Trans-3-cis-11-vacceoyl-[acyl-carrier protein] in the cytosol. 3-hydroxyacyl-[acyl-carrier-protein] dehydratase (n-C18:1) (EC 4.2.1.61), no gene assigned.
- H+ + NADH + Trans-3-cis-11-vacceoyl-[acyl-carrier protein] -> NAD+ + Cis-octadec-11-enoyl-[acyl-carrier protein] (n-C18:1) in the cytosol. Enoyl-[acyl-carrier-protein] reductase (NADH) (n-C18:1) (EC 1.3.1.9), encoded by WP_042210629.1.
- Acyl carrier protein + ATP + Octadecenoate (n-C18:1) -> AMP + Cis-octadec-11-enoyl-[acyl-carrier protein] (n-C18:1) + Diphosphate in the cytosol. Acyl-[acyl-carrier-protein] synthetase  (n-C18:1), no gene assigned.
- Acyl carrier protein + ATP + Octadecanoate (n-C18:0) -> AMP + Octadecanoyl-ACP (n-C18:0ACP) + Diphosphate in the cytosol. Acyl-[acyl-carrier-protein] synthetase  (n-C18:0) (EC 6.2.1.20), no gene assigned.
- Acyl carrier protein + ATP + Dodecanoate (n-C12:0) -> AMP + Dodecanoyl-ACP (n-C12:0ACP) + Diphosphate in the cytosol. Acyl-[acyl-carrier-protein] synthetase  (n-C12:0) (EC 6.2.1.), no gene assigned.
- Trans-Dec-2-enoyl-[acyl-carrier protein] <-> Cis-dec-3-enoyl-[acyl-carrier protein] (n-C10:1) in the cytosol. Trans-2-decenoyl-ACP isomerase, no gene assigned.
- Cis-dec-3-enoyl-[acyl-carrier protein] (n-C10:1) + H+ + Malonyl-[acyl-carrier protein] -> 3-oxo-cis-dodec-5-enoyl-[acyl-carrier protein] + Acyl carrier protein + CO2 in the cytosol. 3-oxoacyl-[acyl-carrier-protein] synthase (n-C12:1) (EC 2.3.1.41), encoded by WP_042212535.1 or WP_042213320.1 or WP_081972070.1.
- 3-oxo-cis-dodec-5-enoyl-[acyl-carrier protein] + H+ + NADPH -> (R)-3-hydroxy-cis-dodec-5-enoyl-[acyl-carrier protein] + NADP+ in the cytosol. 3-oxoacyl-[acyl-carrier-protein] reductase (n-C12:1) (EC 1.1.1.100), encoded by WP_042211060.1 or WP_042213323.1 or WP_042213345.1 or WP_042213714.1 or WP_042214772.1 or WP_042215099.1 or WP_081972002.1.
- (R)-3-hydroxy-cis-dodec-5-enoyl-[acyl-carrier protein] -> H2O + Trans-3-cis-5-dodecenoyl-[acyl-carrier protein] in the cytosol. 3-hydroxyacyl-[acyl-carrier-protein] dehydratase (n-C12:1) (EC 4.2.1.61), no gene assigned.
- H+ + NADH + Trans-3-cis-5-dodecenoyl-[acyl-carrier protein] -> Cis-dodec-5-enoyl-[acyl-carrier protein] (n-C12:1) + NAD+ in the cytosol. Enoyl-[acyl-carrier-protein] reductase (NADH) (n-C12:1) (EC 1.3.1.9), encoded by WP_042210629.1.
- Cis-dodec-5-enoyl-[acyl-carrier protein] (n-C12:1) + H+ + Malonyl-[acyl-carrier protein] -> 3-oxo-cis-myristol-7-eoyl-[acyl-carrier protein] + Acyl carrier protein + CO2 in the cytosol. 3-oxoacyl-[acyl-carrier-protein] synthase (n-C14:1) (EC 2.3.1.41), encoded by WP_042212535.1 or WP_042213320.1 or WP_081972070.1.
- 3-oxo-cis-myristol-7-eoyl-[acyl-carrier protein] + H+ + NADPH -> (R)-3-hydroxy-cis-myristol-7-eoyl-[acyl-carrier protein] + NADP+ in the cytosol. 3-oxoacyl-[acyl-carrier-protein] reductase (n-C14:1) (EC 1.1.1.100), encoded by WP_042211060.1 or WP_042213323.1 or WP_042213345.1 or WP_042213714.1 or WP_042214772.1 or WP_042215099.1 or WP_081972002.1.
- (R)-3-hydroxy-cis-myristol-7-eoyl-[acyl-carrier protein] -> H2O + Trans-3-cis-7-myristoleoyl-[acyl-carrier protein] in the cytosol. 3-hydroxyacyl-[acyl-carrier-protein] dehydratase (n-C14:1) (EC 4.2.1.61), no gene assigned.
- H+ + NADH + Trans-3-cis-7-myristoleoyl-[acyl-carrier protein] -> NAD+ + Cis-tetradec-7-enoyl-[acyl-carrier protein] (n-C14:1) in the cytosol. Enoyl-[acyl-carrier-protein] reductase (NADH) (n-C14:1) (EC 1.3.1.9), encoded by WP_042210629.1.
- H+ + Malonyl-[acyl-carrier protein] + Cis-tetradec-7-enoyl-[acyl-carrier protein] (n-C14:1) -> 3-oxo-cis-palm-9-eoyl-[acyl-carrier protein] + Acyl carrier protein + CO2 in the cytosol. 3-oxoacyl-[acyl-carrier-protein] synthase (n-C16:1) (EC 2.3.1.41), encoded by WP_042212535.1 or WP_042213320.1 or WP_081972070.1.
- 3-oxo-cis-palm-9-eoyl-[acyl-carrier protein] + H+ + NADPH -> (R)-3-hydroxy-cis-palm-9-eoyl-[acyl-carrier protein] + NADP+ in the cytosol. 3-oxoacyl-[acyl-carrier-protein] reductase (n-C16:1) (EC 1.1.1.100), encoded by WP_042211060.1 or WP_042213323.1 or WP_042213345.1 or WP_042213714.1 or WP_042214772.1 or WP_042215099.1 or WP_081972002.1.
- (R)-3-hydroxy-cis-palm-9-eoyl-[acyl-carrier protein] -> H2O + Trans-3-cis-9-palmitoleoyl-[acyl-carrier protein] in the cytosol. 3-hydroxyacyl-[acyl-carrier-protein] dehydratase (n-C16:1) (EC 4.2.1.61), no gene assigned.
- H+ + NADH + Trans-3-cis-9-palmitoleoyl-[acyl-carrier protein] -> Cis-hexadec-9-enoyl-[acyl-carrier protein] (n-C16:1) + NAD+ in the cytosol. Enoyl-[acyl-carrier-protein] reductase (NADH) (n-C16:1) (EC 1.3.1.9), encoded by WP_042210629.1.
- H2O + Octanoyl-ACP (n-C8:0ACP) -> Acyl carrier protein + H+ + Octanoate (n-C8:0) in the cytosol. Fatty-acyl-ACP hydrolase (EC 3.1.2.21), no gene assigned.
- 2 D-Alanine + ATP <-> ADP + D-Alanyl-D-alanine + H+ + Phosphate in the cytosol. D-alanine-D-alanine ligase (reversible) (EC 6.3.2.4), encoded by WP_042210412.1 or WP_042219045.1.
- D-Alanyl-D-alanine + ATP + UDP-N-acetylmuramoyl-L-alanyl-D-gamma-glutamyl-meso-2,6-diaminopimelate -> ADP + H+ + Phosphate + UDP-N-acetylmuramoyl-L-alanyl-D-glutamyl-meso-2,6-diaminopimeloyl-D-alanyl-D-alanine in the cytosol. UDP-N-acetylmuramoyl-L-alanyl-D-glutamyl-meso-2,6-diaminopimeloyl-D-alanyl-D-alanine synthetase (EC 6.3.2.10), encoded by WP_042216714.1.
- Undecaprenyl phosphate + UDP-N-acetylmuramoyl-L-alanyl-D-glutamyl-meso-2,6-diaminopimeloyl-D-alanyl-D-alanine -> Undecaprenyl-diphospho-N-acetylmuramoyl-L-alanyl-D-glutamyl-meso-2,6-diaminopimeloyl-D-alanyl-D-alanine + UMP in the cytosol. Phospho-N-acetylmuramoyl-pentapeptide-transferase (meso-2,6-diaminopimelate) (EC 2.7.8.13), encoded by WP_042216712.1.
- UDP-N-acetyl-D-glucosamine + Undecaprenyl-diphospho-N-acetylmuramoyl-L-alanyl-D-glutamyl-meso-2,6-diaminopimeloyl-D-alanyl-D-alanine -> H+ + Undecaprenyl-diphospho-N-acetylmuramoyl-(N-acetylglucosamine)-L-ala-D-glu-meso-2,6-diaminopimeloyl-D-ala-D-ala + UDP in the cytosol. UDP-N-acetylglucosamine-N-acetylmuramyl-(pentapeptide)pyrophosphoryl-undecaprenol N-acetylglucosamine transferase (EC 2.4.1.227), encoded by WP_042210823.1 or WP_042216704.1.
- Undecaprenyl-diphospho-N-acetylmuramoyl-(N-acetylglucosamine)-L-ala-D-glu-meso-2,6-diaminopimeloyl-D-ala-D-ala [cytosol] <-> Undecaprenyl-diphospho-N-acetylmuramoyl-(N-acetylglucosamine)-L-ala-D-glu-meso-2,6-diaminopimeloyl-D-ala-D-ala [extracellular space]. PBP substrate translocator, no gene assigned.
- Two linked disacharide pentapeptide murein units (uncrosslinked, middle of chain) + Undecaprenyl-diphospho-N-acetylmuramoyl-(N-acetylglucosamine)-L-ala-D-glu-meso-2,6-diaminopimeloyl-D-ala-D-ala -> H+ + Three linked disacharide pentapeptide murein units (uncrosslinked, middle of chain) + Undecaprenyl diphosphate in the extracellular space. Murein polymerizing transglycosylase 2 (three linked units), encoded by WP_042214541.1.
- Three linked disacharide pentapeptide murein units (uncrosslinked, middle of chain) -> 2 D-Alanine + Three disacharide linked murein units (pentapeptide crosslinked tetrapeptide (A2pm->D-ala) tetrapeptide corsslinked tetrapeptide (A2pm->D-ala)) (middle of chain) in the extracellular space. Murein crosslinking transpeptidase 1A:(A2pm->D-ala) (periplasm), encoded by WP_042214541.1.
- H2O + Three disacharide linked murein units (pentapeptide crosslinked tetrapeptide (A2pm->D-ala) tetrapeptide corsslinked tetrapeptide (A2pm->D-ala)) (middle of chain) -> D-Alanine + Three disacharide linked murein units (tetrapeptide crosslinked tetrapeptide (A2pm->D-ala) & tetrapeptide corsslinked tetrapeptide (A2pm->D-ala)) (middle of chain) in the extracellular space. Murein D,D-carboxypeptidase (murein5px4px4p) (periplasm) (EC 3.4.16.4), encoded by WP_099052486.1.
- 2 Undecaprenyl-diphospho-N-acetylmuramoyl-(N-acetylglucosamine)-L-ala-D-glu-meso-2,6-diaminopimeloyl-D-ala-D-ala -> 2 H+ + Two linked disacharide pentapeptide murein units (uncrosslinked, middle of chain) + 2 Undecaprenyl diphosphate in the extracellular space. Murein polymerizing transglycosylase, encoded by WP_042214541.1.
- Two linked disacharide pentapeptide murein units (uncrosslinked, middle of chain) -> D-Alanine + Two disacharide linked murein units, pentapeptide crosslinked tetrapeptide (A2pm->D-ala) (middle of chain) in the extracellular space. Murein crosslinking transpeptidase 1A:(A2pm->D-ala) (periplasm), encoded by WP_042214541.1.
- H2O + Two disacharide linked murein units, pentapeptide crosslinked tetrapeptide (A2pm->D-ala) (middle of chain) -> D-Alanine + Two disacharide linked murein units, tetrapeptide corsslinked tetrapeptide (A2pm->D-ala) (middle of chain) in the extracellular space. Murein D,D-carboxypeptidase (murein5px4p) (periplasm) (EC 3.4.16.4), encoded by WP_099052486.1.
- Two linked disacharide pentapeptide murein units (uncrosslinked, middle of chain) -> D-Alanyl-D-alanine + Two disacharide linked murein units, pentapeptide corsslinked tripeptide (A2pm->A2pm) (middle of chain) in the extracellular space. Murein crosslinking transpeptidase 1B:(A2pm->A2pm) (periplasm), encoded by WP_042214541.1.
- H2O + Two linked disacharide pentapeptide murein units (uncrosslinked, middle of chain) -> D-Alanine + Two linked disacharide pentapeptide and tetrapeptide murein units (uncrosslinked, middle of chain) in the extracellular space. Murein D,D-carboxypeptidase (murein5p5p) (periplasm) (EC 3.4.16.4), encoded by WP_099052486.1.
- H2O + Two linked disacharide pentapeptide and tetrapeptide murein units (uncrosslinked, middle of chain) -> D-Alanine + Two linked disacharide tetrapeptide murein units (uncrosslinked, middle of chain) in the extracellular space. Murein D,D-carboxypeptidase (murein5p4p) (periplasm) (EC 3.4.16.4), encoded by WP_099052486.1.
- Ethanolamine -> Acetaldehyde + Ammonium in the cytosol. Ethanolamine ammonia-lyase (EC 4.3.1.7), encoded by WP_042212870.1 and WP_042212872.1.
- ATP [cytosol] + CoA [cytosol] + Decanoate (n-C10:0) [periplasm] + H+ [periplasm] -> AMP [cytosol] + Decanoyl-CoA (n-C10:0CoA) [cytosol] + H+ [cytosol] + Diphosphate [cytosol]. Fatty-acid-CoA ligase (decanoate transport via vectoral Co-A coupling), encoded by WP_042214162.1.
- ATP [cytosol] + CoA [cytosol] + Dodecanoate (n-C12:0) [periplasm] + H+ [periplasm] -> AMP [cytosol] + Dodecanoyl-CoA (n-C12:0CoA) [cytosol] + H+ [cytosol] + Diphosphate [cytosol]. Fatty-acid-CoA ligase (dodecanoate transport via vectoral Co-A coupling), encoded by WP_042214162.1.
- Dodecanoyl-CoA (n-C12:0CoA) + H2O -> CoA + Dodecanoate (n-C12:0) + H+ in the cytosol. Fatty-acid-CoA thioesterase (dodecanoate) (EC 3.1.2.2), no gene assigned.
- ATP [cytosol] + CoA [cytosol] + H+ [periplasm] + Tetradecanoate (n-C14:0) [periplasm] -> AMP [cytosol] + H+ [cytosol] + Diphosphate [cytosol] + Tetradecanoyl-CoA (n-C14:0CoA) [cytosol]. Fatty-acid-CoA ligase (tetradecanoate transport via vectoral Co-A coupling), encoded by WP_042214162.1.
- H2O + Tetradecanoyl-CoA (n-C14:0CoA) -> CoA + H+ + Tetradecanoate (n-C14:0) in the cytosol. Fatty-acid-CoA thioesterase (tetradecanoate) (EC 3.1.2.2), encoded by WP_042211124.1.
- ATP [cytosol] + CoA [cytosol] + H+ [periplasm] + Tetradecenoate (n-C14:1) [periplasm] -> AMP [cytosol] + H+ [cytosol] + Diphosphate [cytosol] + Tetradecenoyl-CoA (n-C14:1CoA) [cytosol]. Fatty-acid-CoA ligase (tetradecenoate transport via vectoral Co-A coupling), encoded by WP_042214162.1.
- ATP [cytosol] + CoA [cytosol] + H+ [periplasm] + Hexadecanoate (n-C16:0) [periplasm] -> AMP [cytosol] + H+ [cytosol] + Palmitoyl-CoA (n-C16:0CoA) [cytosol] + Diphosphate [cytosol]. Fatty-acid-CoA ligase (hexadecanoate transport via vectoral Co-A coupling), encoded by WP_042214162.1.
- H2O + Palmitoyl-CoA (n-C16:0CoA) -> CoA + H+ + Hexadecanoate (n-C16:0) in the cytosol. Fatty-acid-CoA thioesterase (hexadecanoate) (EC 3.1.2.22), encoded by WP_042211124.1.
- ATP [cytosol] + CoA [cytosol] + H+ [periplasm] + Hexadecenoate (n-C16:1) [periplasm] -> AMP [cytosol] + H+ [cytosol] + Hexadecenoyl-CoA (n-C16:1CoA) [cytosol] + Diphosphate [cytosol]. Fatty-acid-CoA ligase (hexadecenoate transport via vectoral Co-A coupling), encoded by WP_042214162.1.
- H2O + Hexadecenoyl-CoA (n-C16:1CoA) -> CoA + H+ + Hexadecenoate (n-C16:1) in the cytosol. Fatty-acid-CoA thioesterase (hexadecenoate), encoded by WP_042211124.1.
- ATP [cytosol] + CoA [cytosol] + H+ [periplasm] + Octadecanoate (n-C18:0) [periplasm] -> AMP [cytosol] + H+ [cytosol] + Diphosphate [cytosol] + Stearoyl-CoA (n-C18:0CoA) [cytosol]. Fatty-acid-CoA ligase (octadecanoate transport via vectoral Co-A coupling), encoded by WP_042214162.1.
- ATP [cytosol] + CoA [cytosol] + H+ [periplasm] + Octadecenoate (n-C18:1) [periplasm] -> AMP [cytosol] + H+ [cytosol] + Octadecenoyl-CoA (n-C18:1CoA) [cytosol] + Diphosphate [cytosol]. Fatty-acid-CoA ligase (octadecenoate transport via vectoral Co-A coupling), encoded by WP_042214162.1.
- H2O + Octadecenoyl-CoA (n-C18:1CoA) -> CoA + H+ + Octadecenoate (n-C18:1) in the cytosol. Fatty-acid-CoA thioesterase (octadecenoate), no gene assigned.
- ATP [cytosol] + CoA [cytosol] + H+ [periplasm] + Hexanoate (n-C6:0) [periplasm] -> AMP [cytosol] + H+ [cytosol] + Hexanoyl-CoA (n-C6:0CoA) [cytosol] + Diphosphate [cytosol]. Fatty-acid-CoA ligase (hexanoate transport via vectoral Co-A coupling), encoded by WP_042214162.1.
- H2O + Hexanoyl-CoA (n-C6:0CoA) -> CoA + H+ + Hexanoate (n-C6:0) in the cytosol. Fatty-acid-CoA thioesterase (hexanoate), no gene assigned.
- ATP [cytosol] + CoA [cytosol] + H+ [periplasm] + Octanoate (n-C8:0) [periplasm] -> AMP [cytosol] + H+ [cytosol] + Octanoyl-CoA (n-C8:0CoA) [cytosol] + Diphosphate [cytosol]. Fatty-acid-CoA ligase (octanoate transport via vectoral Co-A coupling), encoded by WP_042214162.1.
- Acetyl-CoA + D-Glucosamine 1-phosphate -> N-Acetyl-D-glucosamine 1-phosphate + CoA + H+ in the cytosol. Glucosamine-1-phosphate N-acetyltransferase (EC 2.3.1.157), encoded by WP_042209917.1.
- N-Acetyl-D-glucosamine 1-phosphate + H+ + UTP -> Diphosphate + UDP-N-acetyl-D-glucosamine in the cytosol. UDP-N-acetylglucosamine diphosphorylase (EC 2.7.7.23), encoded by WP_042209917.1.
- Phosphoenolpyruvate + UDP-N-acetyl-D-glucosamine -> Phosphate + UDP-N-acetyl-3-O-(1-carboxyvinyl)-D-glucosamine in the cytosol. UDP-N-acetylglucosamine 1-carboxyvinyltransferase (EC 2.5.1.7), encoded by WP_039309636.1 or WP_042216702.1 or WP_042218111.1.
- H+ + NADPH + UDP-N-acetyl-3-O-(1-carboxyvinyl)-D-glucosamine -> NADP+ + UDP-N-acetylmuramate in the cytosol. UDP-N-acetylenolpyruvoylglucosamine reductase (EC 1.3.1.98), encoded by WP_042214322.1.
- L-Alanine + ATP + UDP-N-acetylmuramate -> ADP + H+ + Phosphate + UDP-N-acetylmuramoyl-L-alanine in the cytosol. UDP-N-acetylmuramoyl-L-alanine synthetase (EC 6.3.2.8), encoded by WP_042217057.1.
- ATP + D-Glutamate + UDP-N-acetylmuramoyl-L-alanine -> ADP + H+ + Phosphate + UDP-N-acetylmuramoyl-L-alanyl-D-glutamate in the cytosol. UDP-N-acetylmuramoyl-L-alanyl-D-glutamate synthetase (EC 6.3.2.9), encoded by WP_042216709.1.
- Meso-2,6-Diaminoheptanedioate + ATP + UDP-N-acetylmuramoyl-L-alanyl-D-glutamate -> ADP + H+ + Phosphate + UDP-N-acetylmuramoyl-L-alanyl-D-gamma-glutamyl-meso-2,6-diaminopimelate in the cytosol. UDP-N-acetylmuramoyl-L-alanyl-D-glutamyl-meso-2,6-diaminopimelate synthetase (EC 6.3.2.13), encoded by WP_042216716.1.
- CTP + D-Glucose 1-phosphate + H+ <-> Diphosphate + CDP-glucose in the cytosol. Alpha-D-glucose cytidylyltransferase (EC 2.7.7.33), no gene assigned.
- CDP-glucose -> H2O + CDP-4-dehydro-6-deoxy-D-glucose in the cytosol. CDP glucose 4 6 dehydratase (EC 4.2.1.45), no gene assigned.
- H+ + NADH + CDP-4-dehydro-6-deoxy-D-glucose -> H2O + NAD+ + CDP-4-dehydro-3-6-dideoxy-D-glucose in the cytosol. CDP 4 dehydro 6 deoxyglucose reductase, no gene assigned.
- H+ + NADH + CDP-4-dehydro-3-6-dideoxy-D-glucose -> NAD+ + CDP-abequose in the cytosol. CDP abequose synthase, no gene assigned.
- CDP-abequose + Undecaprenyl diphosphate galactose-rhamnose-mannose -> CDP + H+ + Undecaprenyl diphosphate galactose-rhamnose-mannose-abequose in the cytosol. Abequosyl transferase, no gene assigned.
- Acetyl-CoA + Undecaprenyl diphosphate galactose-rhamnose-mannose-abequose -> CoA + Undecaprenyl diphosphate galactose-rhamnose-mannose-abequose-acetyl in the cytosol. O-antigen Acetyl-Transferase, no gene assigned.
- DTTP + D-Glucose 1-phosphate + H+ -> DTDPglucose + Diphosphate in the cytosol. Glucose-1-phosphate thymidylyltransferase (EC 2.7.7.24), encoded by WP_042217106.1 or WP_042218487.1.
- DTDPglucose -> DTDP-4-dehydro-6-deoxy-D-glucose + H2O in the cytosol. DTDPglucose 4,6-dehydratase (EC 4.2.1.46), encoded by WP_042210703.1 or WP_042217249.1 or WP_042217964.1 or WP_042218063.1.
- DTDP-4-dehydro-6-deoxy-D-glucose -> DTDP-4-dehydro-6-deoxy-L-mannose in the cytosol. DTDP-4-dehydrorhamnose 3,5-epimerase (EC 5.1.3.13), encoded by WP_042217105.1.
- DTDP-4-dehydro-6-deoxy-L-mannose + H+ + NADPH -> DTDP-L-rhamnose + NADP+ in the cytosol. DTDP-4-dehydrorhamnose reductase (EC 1.1.1.133), encoded by WP_042217207.1 or WP_042220144.1.
- DTDP-L-rhamnose + Undecaprenyl diphosphate galactose -> DTDP + H+ + Undecaprenyl diphosphate galactose-rhamnose in the cytosol. Rhamnosyl transferase, no gene assigned.
- GDP-D-mannose + Undecaprenyl diphosphate galactose-rhamnose -> GDP + H+ + Undecaprenyl diphosphate galactose-rhamnose-mannose in the cytosol. Mannosyl transferase, no gene assigned.
- D-Glucose 1-phosphate + H+ + UTP -> Diphosphate + UDPglucose in the cytosol. UTP-glucose-1-phosphate uridylyltransferase (irreversible) (EC 2.7.7.9), encoded by WP_042210377.1 or WP_042210780.1 or WP_042217979.1 or WP_042218631.1.
- H2O + 2 NAD+ + UDPglucose -> 3 H+ + 2 NADH + UDP-D-glucuronate in the cytosol. UDPglucose 6-dehydrogenase (EC 1.1.1.22), encoded by WP_042210789.1.
- D-Fructose 6-phosphate + L-Glutamine -> D-Glucosamine 6-phosphate + L-Glutamate in the cytosol. Glutamine-fructose-6-phosphate transaminase (EC 2.6.1.16), encoded by WP_042217808.1.
- D-Glucosamine 1-phosphate <-> D-Glucosamine 6-phosphate in the cytosol. Phosphoglucosamine mutase (EC 5.4.2.10), encoded by WP_039294242.1.
- D-Glutamate <-> L-Glutamate in the cytosol. Glutamate racemase (EC 5.1.1.3), encoded by WP_042211937.1 or WP_042214240.1.
- GDP + H+ + D-Mannose 1-phosphate -> GDP-D-mannose + Phosphate in the cytosol. Mannose-1-phosphate guanylyltransferase (GDP) (EC 2.7.7.22), encoded by WP_042210143.1 or WP_042216207.1.
- H2O + Two linked disacharide pentapeptide and tripeptide murein units (uncrosslinked, middle of chain) -> D-Alanine + Two linked disacharide tetrapeptide and tripeptide murein units (uncrosslinked, middle of chain) in the extracellular space. Murein D,D-carboxypeptidase (murein5p3p) (periplasm) (EC 3.4.16.4), encoded by WP_099052486.1.
- H2O + Undecaprenyl diphosphate -> H+ + Phosphate + Undecaprenyl phosphate in the cytosol. Undecaprenyl-diphosphatase, encoded by WP_042216043.1 or WP_042216654.1.
- 2 H+ + Undecaprenyl phosphate + UDPgalactose -> UMP + Undecaprenyl diphosphate galactose in the cytosol. Undecaprenol-phosphate galactosephosphotransferase, no gene assigned.

Genes: WP_042211060.1, WP_042213323.1, WP_042213345.1, WP_042213714.1, WP_042214772.1, WP_042215099.1, WP_081972002.1, WP_042212535.1, WP_042213320.1, WP_081972070.1, WP_042210412.1, WP_042219045.1, WP_042210629.1, WP_042212870.1, WP_042212872.1, WP_042211124.1, WP_042214162.1, WP_042209917.1, WP_042217106.1, WP_042218487.1, WP_042210377.1, WP_042210780.1, WP_042217979.1, WP_042218631.1, WP_042217808.1, WP_042211937.1, WP_042214240.1, WP_042210143.1, WP_042216207.1, WP_042214541.1, WP_099052486.1, WP_042216712.1, WP_039294242.1, WP_042217105.1, WP_042217207.1, WP_042220144.1, WP_042210703.1, WP_042217249.1, WP_042217964.1, WP_042218063.1, WP_042216716.1, WP_039309636.1, WP_042216702.1, WP_042218111.1, WP_042210823.1, WP_042216704.1, WP_042216709.1, WP_042217057.1, WP_042214322.1, WP_042216043.1, WP_042216654.1, WP_042210789.1, WP_042216714.1

Subsystem: Cell Envelope Biosynthesis